MapMan bin: amino acid metabolism > degradation > branched chain group > leucine;lipid metabolism > FA synthesis and FA elongation > acetyl CoA carboxylation > heteromeric complex
Species: Chlamydomonas reinhardtii
Database: MapMan bin assignment (MapMan 3, JGI v5.5)
Parent bin: amino acid metabolism > degradation > branched chain group > leucine;lipid metabolism > FA synthesis and FA elongation > acetyl CoA carboxylation
Child terms with annotated genes: amino acid metabolism > degradation > branched chain group > leucine;lipid metabolism > FA synthesis and FA elongation > acetyl CoA carboxylation > heteromeric complex > biotin carboxylase (1); amino acid metabolism > degradation > branched chain group > leucine;lipid metabolism > FA synthesis and FA elongation > acetyl CoA carboxylation > heteromeric complex > biotin carboxylase;lipid metabolism (1)

amino acid metabolism > degradation > branched chain group > leucine;lipid metabolism > FA synthesis and FA elongation > acetyl CoA carboxylation > heteromeric complex > biotin carboxylase (1):
- CHLRE_08g360050v5 (uncharacterized protein)

amino acid metabolism > degradation > branched chain group > leucine;lipid metabolism > FA synthesis and FA elongation > acetyl CoA carboxylation > heteromeric complex > biotin carboxylase;lipid metabolism (1):
CHLRE_08g359350v5
